Organism: Undibacter mobilis. Proteins placed by automatic annotation (unreviewed entries).

Member: enoyl-[acyl-carrier-protein] reductase (NADH) (EC 1.3.1.9). Genes: DXH78_16895 (A0A371B447), DXH78_05995 (A0A371B9B7)
  a 2,3-saturated acyl-[ACP] + NAD(+) = a (2E)-enoyl-[ACP] + NADH + H(+) [RHEA:10240]
Member: beta-ketoacyl-[acyl-carrier-protein] synthase III (EC 2.3.1.180). Genes: fabH (DXH78_18545, A0A371B120), fabH (DXH78_19145, A0A371B1K5)
  malonyl-[ACP] + acetyl-CoA + H(+) = 3-oxobutanoyl-[ACP] + CO2 + CoA [RHEA:12080]
Member: 3-hydroxyacyl-[acyl-carrier-protein] dehydratase (EC 4.2.1.59); trans-2-decenoyl-[acyl-carrier-protein] isomerase (EC 5.3.3.14). Genes: fabA (DXH78_05985, A0A371B981)
  a (3R)-hydroxyacyl-[ACP] = a (2E)-enoyl-[ACP] + H2O [RHEA:13097]
  (3R)-hydroxydecanoyl-[ACP] = (2E)-decenoyl-[ACP] + H2O [RHEA:41860]
  (2E)-decenoyl-[ACP] = (3Z)-decenoyl-[ACP] [RHEA:23568]
Member: 3-oxoacyl-[acyl-carrier-protein] reductase (EC 1.1.1.100). Genes: fabG (DXH78_14550, A0A371B2N0)
  a (3R)-hydroxyacyl-[ACP] + NADP(+) = a 3-oxoacyl-[ACP] + NADPH + H(+) [RHEA:17397]
Member: beta-ketoacyl-[acyl-carrier-protein] synthase I (EC 2.3.1.41); beta-ketoacyl-[acyl-carrier-protein] synthase II (EC 2.3.1.179). Genes: fabF (DXH78_14540, A0A371B2U8)
  a fatty acyl-[ACP] + malonyl-[ACP] + H(+) = a 3-oxoacyl-[ACP] + holo-[ACP] + CO2 [RHEA:22836]
  (9Z)-hexadecenoyl-[ACP] + malonyl-[ACP] + H(+) = 3-oxo-(11Z)-octadecenoyl-[ACP] + holo-[ACP] + CO2 [RHEA:55040]
Other members. Genes: acpP (DXH78_14545, A0A371B4C2), accB (DXH78_13745, A0A371BDR7)

Pathway: fatty acid biosynthesis (lipid metabolism) in Undibacter mobilis.
